Organism: Anthoceros agrestis
Source: MapMan bin assignment (PLAZA 5.0)

ATPase component PIE1 (1):
AagrBONN_evm.TU.Sc2ySwM_340.21

Component SWC6 (1):
AagrBONN_evm.TU.Sc2ySwM_117.69

Helicase component RVB (3):
AagrBONN_evm.TU.Sc2ySwM_368.3436, AagrBONN_evm.TU.Sc2ySwM_228.3163, AagrBONN_evm.TU.Sc2ySwM_362.2421

Methylation reader component MBD9 (1):
AagrBONN_evm.TU.Sc2ySwM_228.4331

Shared module (6):
AagrBONN_evm.TU.Sc2ySwM_368.463, AagrBONN_evm.TU.Sc2ySwM_344.3312, AagrBONN_evm.TU.Sc2ySwM_228.1331, AagrBONN_evm.TU.Sc2ySwM_228.2345, AagrBONN_evm.TU.Sc2ySwM_228.3208, AagrBONN_evm.TU.Sc2ySwM_228.1245

MapMan bin: Chromatin organisation > nucleosome remodeling > SWR1 chromatin remodeling complex
Identifier: 12.4.4
Parent bin: Chromatin organisation > nucleosome remodeling
Child terms with annotated genes: Chromatin organisation > nucleosome remodeling > SWR1 chromatin remodeling complex > ATPase component PIE1 (1); Chromatin organisation > nucleosome remodeling > SWR1 chromatin remodeling complex > component SWC6 (1); Chromatin organisation > nucleosome remodeling > SWR1 chromatin remodeling complex > helicase component RVB (3); Chromatin organisation > nucleosome remodeling > SWR1 chromatin remodeling complex > methylation reader component MBD9 (1); Chromatin organisation > nucleosome remodeling > SWR1 chromatin remodeling complex > SWR1/NuA4-complexes shared module (6)
